One subsystem of EMBL GEMs Actinokineospora terrae DSM 44260, a genome-scale metabolic model of Actinokineospora terrae DSM 44260: 3 reactions and 3 genes.
The model file names no subsystems; reactions are grouped by the subsystem or pathway that their identifiers have in BiGG, VMH, KEGG or MetaCyc, so a group may be only a fragment of its pathway.

1. 3 4 dihydroxyphenylacetate 2 3 dioxygenase, EC 1.13.11.15
   O2 + 3-4-Dihydroxyphenylacetate -> H+ + 2-Hydroxy-5-carboxymethylmuconate-Semialdehyde  (cytosol)
   Genes: WP_092784488.1

2. 4 carboxy 2 hydroxymuconate 6 semialdehyde dehydrogenase, EC 1.2.1.60
   H2O + NAD+ + 2-Hydroxy-5-carboxymethylmuconate-Semialdehyde -> 2 H+ + NADH + 5-Carboxymethyl-2-hydroxymuconate  (cytosol)
   Genes: WP_092783867.1

3. 5 carboxy 2 oxohept 3 enedioate decarboxylation
   H+ + 5-Carboxy-2-oxohept-3-enedioate -> CO2 + 2-Hydroxyhepta-2-4-dienedioate  (cytosol)
   Genes: WP_092783876.1

Genes: WP_092783867.1, WP_092784488.1, WP_092783876.1

Subsystem: 4 hydroxyphenylacetate catabolism